MapMan bin: Carbohydrate metabolism > nucleotide sugar biosynthesis > UDP-N-acetylglucosamine biosynthesis > de novo biosynthesis
Species: Calamus simplicifolius
Database: MapMan bin assignment (PLAZA 5.0)
Identifier: 3.13.9.1
Parent bin: Carbohydrate metabolism > nucleotide sugar biosynthesis > UDP-N-acetylglucosamine biosynthesis
Child terms with annotated genes: Carbohydrate metabolism > nucleotide sugar biosynthesis > UDP-N-acetylglucosamine biosynthesis > de novo biosynthesis > glutamine:fructose-6-phosphate amidotransferase (2); Carbohydrate metabolism > nucleotide sugar biosynthesis > UDP-N-acetylglucosamine biosynthesis > de novo biosynthesis > glucosamine 6-phosphate N-acetyltransferase (3); Carbohydrate metabolism > nucleotide sugar biosynthesis > UDP-N-acetylglucosamine biosynthesis > de novo biosynthesis > N-acetylglucosamine-phosphate mutase (1); Carbohydrate metabolism > nucleotide sugar biosynthesis > UDP-N-acetylglucosamine biosynthesis > de novo biosynthesis > UDP-N-acetylglucosamine pyrophosphorylase (1)

Carbohydrate metabolism > nucleotide sugar biosynthesis > UDP-N-acetylglucosamine biosynthesis > de novo biosynthesis > glutamine:fructose-6-phosphate amidotransferase (2):
CALSI_Maker00038387, CALSI_Maker00048117

Carbohydrate metabolism > nucleotide sugar biosynthesis > UDP-N-acetylglucosamine biosynthesis > de novo biosynthesis > glucosamine 6-phosphate N-acetyltransferase (3):
CALSI_Maker00021511, CALSI_Maker00048948, CALSI_Maker00048953

Carbohydrate metabolism > nucleotide sugar biosynthesis > UDP-N-acetylglucosamine biosynthesis > de novo biosynthesis > N-acetylglucosamine-phosphate mutase (1):
CALSI_Maker00009301

Carbohydrate metabolism > nucleotide sugar biosynthesis > UDP-N-acetylglucosamine biosynthesis > de novo biosynthesis > UDP-N-acetylglucosamine pyrophosphorylase (1):
CALSI_Maker00011091
